EMBL GEMs Vibrio litoralis DSM 17657: NAD Metabolism
Organism: Vibrio litoralis DSM 17657
4 reactions and 2 genes.
The model file names no subsystems; reactions are grouped by the subsystem or pathway that their identifiers have in BiGG, VMH, KEGG or MetaCyc, so a group may be only a fragment of its pathway.

1. Nicotinate-mononucleotide adenylyltransferase (NADS2), EC 6.3.5.1
   ATP + Deamino-NAD+ + L-Glutamine + H2O → AMP + L-Glutamate + H+ + NAD+ + Diphosphate  (cytosol)
   Genes: WP_027695962.1

2. Nicotinamide ribonucleotide phosphohydrolase (NMNHYD), EC 3.1.3.5
   H2O + NMN → Phosphate + N Ribosylnicotinamide C11H15N2O5  (cytosol)
   Genes: WP_027697011.1

3. Nucleotide phosphatase (NP1), EC 2.4.2.1
   H+ + Nicotinate + Alpha-D-Ribose 1-phosphate → Phosphate + Nicotinate D-ribonucleoside  (cytosol)

4. Nicotinate D-ribonucleotide synthase (ATP) (NICRNS), EC 2.7.1.173
   ATP + Nicotinate D-ribonucleoside → ADP + H+ + Nicotinate D-ribonucleotide  (cytosol)
   Genes: WP_027697011.1

Genes: WP_027695962.1, WP_027697011.1